Threonine and Lysine Metabolism in Isobaculum melis DSM 13760
Subsystem of EMBL GEMs Isobaculum melis DSM 13760, a genome-scale metabolic model of Isobaculum melis DSM 13760. It holds 14 reactions and 18 genes.
The model file names no subsystems; reactions are grouped by the subsystem or pathway that their identifiers have in BiGG, VMH, KEGG or MetaCyc, so a group may be only a fragment of its pathway.

- L-Aspartate + ATP <=> 4-Phospho-L-aspartate + ADP in the cytosol. Aspartate kinase (EC 2.7.2.4), encoded by WP_092650333.1.
- L-Aspartate 4-semialdehyde + NADP+ + Phosphate <=> 4-Phospho-L-aspartate + H+ + NADPH in the cytosol. Aspartate-semialdehyde dehydrogenase (EC 1.2.1.11), encoded by WP_092651259.1.
- L-Allo-threonine + NADP+ <=> L-2-Amino-3-oxobutanoate + H+ + NADPH in the cytosol. L-allo-threonine dehydrogenase (EC 1.1.1.381), encoded by WP_092650520.1 or WP_092650983.1 or WP_092652486.1.
- L-Homoserine + NADP+ <=> L-Aspartate 4-semialdehyde + H+ + NADPH in the cytosol. Homoserine dehydrogenase (NADPH) (EC 1.1.1.3), encoded by WP_092653268.1.
- L-Aspartate 4-semialdehyde + Pyruvate => 2,3-Dihydrodipicolinate + H+ + 2 H2O in the cytosol. Dihydrodipicolinate synthase, encoded by WP_092651369.1.
- 2,3-Dihydrodipicolinate + H+ + NADPH => NADP+ + 2,3,4,5-Tetrahydrodipicolinate in the cytosol. Dihydrodipicolinate reductase (NADPH) (EC 1.3.1.26), encoded by WP_092650449.1 or WP_092650607.1.
- H2O + Succinyl-CoA + 2,3,4,5-Tetrahydrodipicolinate => CoA + N-Succinyl-2-L-amino-6-oxoheptanedioate in the cytosol. Tetrahydrodipicolinate succinylase (EC 2.3.1.117), no gene assigned.
- 2-Oxoglutarate + N-Succinyl-LL-2,6-diaminoheptanedioate <=> L-Glutamate + N-Succinyl-2-L-amino-6-oxoheptanedioate in the cytosol. Succinyldiaminopimelate transaminase (EC 2.6.1.17), no gene assigned.
- ATP + L-Homoserine => ADP + H+ + O-Phospho-L-homoserine in the cytosol. Homoserine kinase (EC 2.7.1.39), encoded by WP_092653263.1.
- H2O + O-Phospho-L-homoserine => Phosphate + L-Threonine in the cytosol. Threonine synthase (EC 4.2.3.1), encoded by WP_092653266.1.
- H2O + N-Succinyl-LL-2,6-diaminoheptanedioate => LL-2,6-Diaminoheptanedioate + Succinate in the cytosol. Succinyl-diaminopimelate desuccinylase (EC 3.5.1.18), encoded by WP_092649424.1 or WP_092651568.1 or WP_092652418.1 or WP_092653007.1.
- LL-2,6-Diaminoheptanedioate <=> Meso-2,6-Diaminoheptanedioate in the cytosol. Diaminopimelate epimerase (EC 5.1.1.7), encoded by WP_092652568.1.
- Meso-2,6-Diaminoheptanedioate + H+ => CO2 + L-Lysine in the cytosol. Diaminopimelate decarboxylase (EC 4.1.1.20), encoded by WP_092650560.1.
- H+ + L-Lysine => 1,5-Diaminopentane + CO2 in the cytosol. Lysine decarboxylase (EC 4.1.1.18), encoded by WP_092652026.1.

Genes: WP_092651259.1, WP_092650333.1, WP_092650520.1, WP_092650983.1, WP_092652486.1, WP_092650560.1, WP_092652568.1, WP_092650449.1, WP_092650607.1, WP_092651369.1, WP_092653268.1, WP_092653263.1, WP_092652026.1, WP_092649424.1, WP_092651568.1, WP_092652418.1, WP_092653007.1, WP_092653266.1